A KEGG organism pathway
Organism: Encephalitozoon cuniculi (Eukaryotes > Fungi > Fungi incertae sedis > Microsporidia)
Derived from the reference map by orthology, which does not show that the pathway is active here.

## Reactions
* D-Galactose <=> Galactitol. D-Galactose + NADH + H+ <=> Galactitol + NAD+ (R01093, EC 1.1.1.21). Catalysed by aldehyde reductase: ECU01_0970.
* D-Tagatose 6-phosphate <=> D-Tagatose 1,6-bisphosphate. D-Tagatose 6-phosphate + ATP <=> D-Tagatose 1,6-bisphosphate + ADP (R03236, EC 2.7.1.11). Catalysed by 6-phosphofructokinase 1: ECU03_0680.
* D-Tagatose 6-phosphate <=> D-Tagatose 1,6-bisphosphate. CTP + D-Tagatose 6-phosphate <=> CDP + D-Tagatose 1,6-bisphosphate (R03237, EC 2.7.1.11). Catalysed by 6-phosphofructokinase 1: ECU03_0680.
* D-Tagatose 6-phosphate <=> D-Tagatose 1,6-bisphosphate. UTP + D-Tagatose 6-phosphate <=> UDP + D-Tagatose 1,6-bisphosphate (R03238, EC 2.7.1.11). Catalysed by 6-phosphofructokinase 1: ECU03_0680.
* D-Tagatose 6-phosphate <=> D-Tagatose 1,6-bisphosphate. ITP + D-Tagatose 6-phosphate <=> IDP + D-Tagatose 1,6-bisphosphate (R03239, EC 2.7.1.11). Catalysed by 6-phosphofructokinase 1: ECU03_0680.
* D-Galactose <=> Galactitol. D-Galactose + NADPH + H+ <=> Galactitol + NADP+ (R01095, EC 1.1.1.21). Catalysed by aldehyde reductase: ECU01_0970.
* alpha-D-Glucose <=> alpha-D-Glucose 6-phosphate. ATP + alpha-D-Glucose <=> ADP + alpha-D-Glucose 6-phosphate (R01786, EC 2.7.1.1). Catalysed by hexokinase: ECU11_1540.
* D-Glucose 1-phosphate <=> UDP-glucose. UTP + D-Glucose 1-phosphate <=> Diphosphate + UDP-glucose (R00289, EC 2.7.7.9). Catalysed by UTP--glucose-1-phosphate uridylyltransferase: ECU03_0280.
* D-Glucose 1-phosphate <=> alpha-D-Glucose 6-phosphate (R00959, EC 5.4.2.2). Catalysed by phosphoglucomutase / phosphopentomutase: ECU03_0340.

Name of this pathway: Galactose metabolism - Encephalitozoon cuniculi
KEGG pathway ecu00052
Class: Metabolism > Carbohydrate metabolism
